Malonyl-CoA biosynthesis in Aspergillus taichungensis

Class: Lipid metabolism. Proteins placed by automatic annotation (unreviewed entries).

Sub-pathway: malonyl-CoA from acetyl-CoA
Step 1 of 1: biotin carboxylase (EC 6.3.4.14); acetyl-CoA carboxylase (EC 6.4.1.2). Genes: BDW42DRAFT_169641 (A0A2J5HUS3)
  N(6)-biotinyl-L-lysyl-[protein] + hydrogencarbonate + ATP = N(6)-carboxybiotinyl-L-lysyl-[protein] + ADP + phosphate + H(+) [RHEA:13501]
  hydrogencarbonate + acetyl-CoA + ATP = malonyl-CoA + ADP + phosphate + H(+) [RHEA:11308]

Not placed at a step:
Other members. Genes: BDW42DRAFT_186394 (A0A2J5HRP9)
